PHAs Metabolism in Myxococcus stipitatus DSM 14675
Subsystem of EMBL GEMs Myxococcus stipitatus DSM 14675, a genome-scale metabolic model of Myxococcus stipitatus DSM 14675. It holds 18 reactions and 3 genes.
The model file names no subsystems; reactions are grouped by the subsystem or pathway that their identifiers have in BiGG, VMH, KEGG or MetaCyc, so a group may be only a fragment of its pathway.

1. 3 Hydroxyacyl ACPCoA Transacylase
   (R)-3-Hydroxydodecanoyl-[acyl-carrier protein] + CoA <-> Acyl carrier protein + (R)-3-Hydroxydodecanoyl-CoA  (cytosol)

2. 3 Hydroxyacyl ACPCoA Transacylase
   (R)-3-Hydroxyhexanoyl-[acyl-carrier protein] + CoA <-> Acyl carrier protein + (R)-Hydroxyhexanoyl-CoA  (cytosol)

3. PHAPC60
   (R)-Hydroxyhexanoyl-CoA + Medium-chain length Polyhydroxyalkanoate growing. -> CoA + C6:0-Medium-chain length Polyhydroxyalkanoate  (cytosol)
   Genes: WP_015346104.1

4. DPHAPC60
   CoA + C6:0-Medium-chain length Polyhydroxyalkanoate -> (R)-Hydroxyhexanoyl-CoA + Medium-chain length Polyhydroxyalkanoate growing.  (cytosol)
   Genes: WP_015350308.1

5. 3R  3 Hydroxyacyl CoANADP oxidoreductase, EC 1.1.1.36
   3-Oxohexanoyl-CoA + H+ + NADPH <-> NADP+ + (R)-Hydroxyhexanoyl-CoA  (cytosol)
   Genes: WP_015353356.1

6. PHAPC100
   (R)-Hydroxydecanoyl-CoA + Medium-chain length Polyhydroxyalkanoate growing. -> CoA + C10:0-Medium-chain length Polyhydroxyalkanoate.  (cytosol)
   Genes: WP_015346104.1

7. DPHAPC100
   CoA + C10:0-Medium-chain length Polyhydroxyalkanoate. -> (R)-Hydroxydecanoyl-CoA + Medium-chain length Polyhydroxyalkanoate growing.  (cytosol)
   Genes: WP_015350308.1

8. PHAPC120
   (R)-3-Hydroxydodecanoyl-CoA + Medium-chain length Polyhydroxyalkanoate growing. -> CoA + C12:0-Medium-chain length Polyhydroxyalkanoate.  (cytosol)
   Genes: WP_015346104.1

9. DPHAPC120
   CoA + C12:0-Medium-chain length Polyhydroxyalkanoate. -> (R)-3-Hydroxydodecanoyl-CoA + Medium-chain length Polyhydroxyalkanoate growing.  (cytosol)
   Genes: WP_015350308.1

10. R  Hydroxyacyl CoANADP oxidoreductase
   3-Oxododecanoyl-CoA + H+ + NADPH <-> NADP+ + (R)-3-Hydroxydodecanoyl-CoA  (cytosol)
   Genes: WP_015353356.1

11. PHAPC121
   (R)-Hydroxydodecanoyl-5-en-CoA + Medium-chain length Polyhydroxyalkanoate growing. -> CoA + C12:1-Medium-chain length Polyhydroxyalkanoate.  (cytosol)
   Genes: WP_015346104.1

12. DPHAPC121
   CoA + C12:1-Medium-chain length Polyhydroxyalkanoate. -> (R)-Hydroxydodecanoyl-5-en-CoA + Medium-chain length Polyhydroxyalkanoate growing.  (cytosol)
   Genes: WP_015350308.1

13. PHAPC140
   (R)-3-hydroxytetradecanoyl-coa + Medium-chain length Polyhydroxyalkanoate growing. -> CoA + C14:0-Medium-chain length Polyhydroxyalkanoate.  (cytosol)
   Genes: WP_015346104.1

14. DPHAPC140
   CoA + C14:0-Medium-chain length Polyhydroxyalkanoate. -> (R)-3-hydroxytetradecanoyl-coa + Medium-chain length Polyhydroxyalkanoate growing.  (cytosol)
   Genes: WP_015350308.1

15. PHAPC141
   (R)-3-hydroxy-cis-myristol-7-eoyl-CoA + Medium-chain length Polyhydroxyalkanoate growing. -> CoA + C14:1-Medium-chain length Polyhydroxyalkanoate.  (cytosol)
   Genes: WP_015346104.1

16. DPHAPC141
   CoA + C14:1-Medium-chain length Polyhydroxyalkanoate. -> (R)-3-hydroxy-cis-myristol-7-eoyl-CoA + Medium-chain length Polyhydroxyalkanoate growing.  (cytosol)
   Genes: WP_015350308.1

17. PHAPC80
   (R)-Hydroxyoctanoyl-CoA + Medium-chain length Polyhydroxyalkanoate growing. -> CoA + C8:0-Medium-chain length Polyhydroxyalkanoate.  (cytosol)
   Genes: WP_015346104.1

18. DPHAPC80
   CoA + C8:0-Medium-chain length Polyhydroxyalkanoate. -> (R)-Hydroxyoctanoyl-CoA + Medium-chain length Polyhydroxyalkanoate growing.  (cytosol)
   Genes: WP_015350308.1